Organism: Candidatus Sodalis pierantonii str. SOPE. Proteins placed by automatic annotation (unreviewed entries).

Member: 7-carboxy-7-deazaguanine synthase (EC 4.3.99.3). Genes: ygcF (SOPEG_1013, W0HHY6)
  6-carboxy-5,6,7,8-tetrahydropterin + H(+) = 7-carboxy-7-carbaguanine + NH4(+) [RHEA:27974]

Pathway: 7-cyano-7-deazaguanine biosynthesis (purine metabolism) in Candidatus Sodalis pierantonii str. SOPE.
